Fatty acid beta-oxidation in Amycolatopsis camponoti

Class: Lipid metabolism. Proteins placed by automatic annotation (unreviewed entries).

Member: 3-hydroxyacyl-CoA dehydrogenase (EC 1.1.1.35). Genes: AA23TX_00773 (A0A6I8LFT0), AA23TX_02079 (A0A6I8LKY4)
  a (3S)-3-hydroxyacyl-CoA + NAD(+) = a 3-oxoacyl-CoA + NADH + H(+) [RHEA:22432]
Other members. Genes: AA23TX_10014 (A0A6I8M5H7)
